Organism: Musa balbisiana
Source: MbalbisianaCyc enzyme list, placed on PMN pathways by enzyme name (computationally predicted pathway/genome database)

Steps:
1. S-adenosyl-L-methionine + (8S)-8-amino-7-oxononanoate <=> S-adenosyl-4-methylsulfanyl-2-oxobutanoate + (7R,8S)-diaminononanoate (EC 2.6.1.62)
   enzyme: 7,8-diaminopelargonic acid synthase, encoded by ITC1587_BCHR11_G32442
2. (7R,8S)-diaminononanoate + CO2 + ATP => dethiobiotin + phosphate + ADP + 3 H+ (EC 6.3.3.3)
   enzyme: dethiobiotin synthetase, encoded by ITC1587_BCHR11_G32442
3. 2 S-adenosyl-L-methionine + a sulfurated [sulfur carrier] + dethiobiotin + 2 reduced [2Fe-2S] ferredoxin => an unsulfurated [sulfur carrier] + biotin + 2 5'-deoxyadenosine + 2 L-methionine + 2 oxidized [2Fe-2S] ferredoxin (EC 2.8.1.6)
   enzyme: biotin synthase, encoded by ITC1587_BCHR10_G29684, ITC1587_BCHR5_G14412, ITC1587_BCHR9_G27926, ITC1587_BCHR6_G16029, ITC1587_BCHR11_G32504, ITC1587_BCHR11_G32726

Genes (7): ITC1587_BCHR11_G32442, ITC1587_BCHR10_G29684, ITC1587_BCHR5_G14412, ITC1587_BCHR9_G27926, ITC1587_BCHR6_G16029, ITC1587_BCHR11_G32504, ITC1587_BCHR11_G32726

The pathway described above is: biotin biosynthesis from 8-amino-7-oxononanoate I

Identifier: PWY0-1507
Synonyms: biotin biosynthesis from 7-keto-8-aminopelargonate
Pathway class: Biotin Biosynthesis
Linked pathways: (8S)-8-amino-7-oxononanoate -> 8-amino-7-oxononanoate biosynthesis I; (8S)-8-amino-7-oxononanoate -> 8-amino-7-oxononanoate biosynthesis I
Evidence in the reference record: experimental

Summary (from the reference record of this pathway):
General information: biotin is a water soluble, heterocyclic cofactor for a small number of enzymes that facilitate the transfer of CO2 during carboxylation, decarboxylation and transcarboxylation reactions involved in fatty acid and carbohydrate metabolism [PMID 11706201, 15012185]. The biotin-requiring enzymes identified so far (including acetyl-CoA carboxylase, CPLX-6021, propionyl-CoA carboxylase, and pyruvate carboxylase) play essential roles in cell metabolism [PMID 8676868]. Biotin may also have functions in metabolism other than its mere catalytic role as an enzyme cofactor. It has been shown that biotin also carries out non-catalytic functions in the expression of methylcrotonyl-CoA carboxylase in Arabidopsis biotin-auxotroph mutants, by modulating and regulating gene expression [PMID 12644697]. Biotin biosynthesis is found in plants, bacteria (see BIOTIN-SYNTHESIS-PWY) and certain fungi. Although animals and most fungi cannot synthesize their own biotin, a daily intake is required for normal growth and development [PMID 11322938]. The biotin biosynthetic pathway has been explored in detail in bacteria (BIOTIN-SYNTHESIS-PWY). The ongoing success in sequencing whole genomes from other organisms has provided evidence that the general steps in bacterial biotin synthesis are conserved in plants [PMID 11322938]. About this pathway: The biotin pathway has been investigated using biotin-auxotroph mutants of bacteria and Arabidopsis thaliana. In Arabidopsis it could be shown that two enzymes correspond to certain mutations bio1 which has been shown to encode the biotin biosynthetic enzyme 7, 8-diaminopelargonic acid aminotransferase [PMID 8676868] and bio2 which encodes for the biotin synthase [PMID 8680961]. Biotin synthase is regarded as a key enzyme of the pathway. Despite of extensive studies the catalytic mechanism of this last step remains enigmatic and all the components involved in the reaction are not known yet. The reaction involves the insertion of a sulfur atom between the C 6 and C 9 of the imidazolidone ring of dethiobiotin and requires S-adenosyl-methionine (AdoMet) and a physiological reduction system to assemble the thiophene ring of biotin [PMID 0009501126]. During the reaction a radical species is generated by the reductive cleavage of AdoMet to introduce sulfur into dethiobiotin [PMID 11322938, 12714594]. The source of the sulfur in plants is not yet established but it has been proposed that biotin synthase itself may act as immediate sulfur donor hence proposing that biotin synthase is a reactant as well as a catalyst [PMID 9920791]. However, the biotin synthase activity could be clearly demonstrated in Arabidopsis utilizing the synthase and accessory proteins from E. coli [PMID 11706201]. It has been shown that mitochondrial components are necessary for the function of the enzyme, acting similar to the flavodoxin reduction system found in E. coli. The mitochondrial components identified were adrenodoxin, adrenodoxin reductase and cystein desulfurase (Nfs1) which proved to be essential for the plant biotin synthase reaction and accommodates the cellular location of the enzyme [PMID 12714594]. While the plant pathway is very similar to the bacterial one, a stable intermediate (9-mercaptodethiobiotin) was identified from cell cultures of lavender which differs from the pathway found in bacterial cells [PMID 8223585]. This compound is involved in the last step in biotin biosynthesis. The reaction, catalyzed by biotin synthase, is very complex and not yet fully understood. Furthermore, biotin synthase is the only enzyme of the pathway which has been investigated in plants on the molecular level [PMID 8680961, 9428635, 11706201, 12714594]. The enzyme catalyzing the first committed step of the biotin biosynthesis, i.e. 8-amino-7-oxononanoate synthase (AtbioF) is localised in the cytosol and not in the mitochondrium as is the last enzyme of the pathway biotin synthase. That strongly indicates that this pathway is compartimentalized which is also in contrast to the bacterial variant [PMID 16299174]. This complex spatial organization of biotin metabolism is comparable to the tetrahydrofolate biosynthesis (tetrahydrofolate biosynthesis II), another vitamin synthesized only by plants and microorganisms.
